Nitrogen metabolism in Aspergillus indologenus CBS 114.80

Class: Energy metabolism. Proteins placed by automatic annotation (unreviewed entries).

Member: glutamate synthase (NADH) (EC 1.4.1.14). Genes: BP00DRAFT_457332 (A0A2V5I4H2)
  2 L-glutamate + NAD(+) = L-glutamine + 2-oxoglutarate + NADH + H(+) [RHEA:13753]
